Organism: Clostridium ragsdalei P11. Proteins placed by automatic annotation (unreviewed entries).

Sub-pathway: L-cysteine from L-serine
Step 1 of 2: serine O-acetyltransferase (EC 2.3.1.30). Genes: cysE (CLRAG_21510, A0A1A6AS18)
  L-serine + acetyl-CoA = O-acetyl-L-serine + CoA [RHEA:24560]
Step 2 of 2: cysteine synthase (EC 2.5.1.47). Genes: cysK_2 (CLRAG_21520, A0A1A6AS39)
  O-acetyl-L-serine + hydrogen sulfide = L-cysteine + acetate [RHEA:14829]

Pathway: L-cysteine biosynthesis (amino-acid biosynthesis) in Clostridium ragsdalei P11.
